MapMan bin: Cell cycle organisation > mitosis and meiosis > chromosome segregation
Species: Cardamine hirsuta
Database: MapMan bin assignment (PLAZA 5.0)
Identifier: 13.3.2
Parent bin: Cell cycle organisation > mitosis and meiosis
Child terms with annotated genes: Cell cycle organisation > mitosis and meiosis > chromosome segregation > prospindle assembly factor (TPX2) (2); Cell cycle organisation > mitosis and meiosis > chromosome segregation > centromere assembly and maintenance (8); Cell cycle organisation > mitosis and meiosis > chromosome segregation > kinetochore proteins (6); Cell cycle organisation > mitosis and meiosis > chromosome segregation > microtubule destabilizing motor protein (Kinesin-13) (3)

Cell cycle organisation > mitosis and meiosis > chromosome segregation > prospindle assembly factor (TPX2) (2):
- CARHR003110
- CARHR178930

Cell cycle organisation > mitosis and meiosis > chromosome segregation > centromere assembly and maintenance (8):
CARHR247100, CARHR210840, CARHR001070, CARHR140680, CARHR066880, CARHR260420, CARHR269190, CARHR215520

Cell cycle organisation > mitosis and meiosis > chromosome segregation > kinetochore proteins (6):
- CARHR016160
- CARHR217490
- CARHR052070
- CARHR083200
- CARHR156970
- CARHR164540

Cell cycle organisation > mitosis and meiosis > chromosome segregation > microtubule destabilizing motor protein (Kinesin-13) (3):
CARHR091220 CARHR091880 CARHR290410
